Organism: Saccharothrix variisporea. Proteins placed by automatic annotation (unreviewed entries).

Member: phosphoenolpyruvate guanylyltransferase (EC 2.7.7.105). Genes: fbiD (DFJ66_6254, A0A495XMS8)
  phosphoenolpyruvate + GTP + H(+) = enolpyruvoyl-2-diphospho-5'-guanosine + diphosphate [RHEA:30519]

Pathway: coenzyme F420 biosynthesis (cofactor biosynthesis) in Saccharothrix variisporea.
